Organism: Cenchrus purpureus
Source: MapMan bin assignment (PLAZA 5.0)

Genes assigned to this bin (4):
GWHGAORA027562, GWHGAORA055989, GWHGAORA019180, GWHGAORA019173

MapMan bin: Cell cycle organisation > cytokinesis > preprophase microtubule organization > microtubule orientation-stabilizing factor (SABRE)
Identifier: 13.4.1.5
Parent bin: Cell cycle organisation > cytokinesis > preprophase microtubule organization
